AMP biosynthesis via salvage pathway in Cohnella endophytica

Class: Purine metabolism. Proteins placed by automatic annotation (unreviewed entries).

Sub-pathway: AMP from ADP
Step 1 of 1: adenylate kinase (EC 2.7.4.3). Genes: adk (D7Z26_26120, A0A494X449)
  AMP + ATP = 2 ADP [RHEA:12973]

Sub-pathway: AMP from adenine
Step 1 of 1: adenine phosphoribosyltransferase (EC 2.4.2.7). Genes: apt (D7Z26_12980, A0A494XWL7)
  AMP + diphosphate = 5-phospho-alpha-D-ribose 1-diphosphate + adenine [RHEA:16609]
